Organism: Cucumis sativus
Source: MapMan bin assignment (MapMan store resource 536)

COP9 signalosome complex (10):
csav3_2g031440, csav3_3g009220, csav3_3g045000, csav3_4g017290, csav3_4g023170, csav3_6g001150, csav3_6g008580, csav3_6g037290, csav3_7g021250, csav3_ung234370

Deneddylase activities (3):
csav3_3g002450, csav3_5g040570, csav3_6g021480

MapMan bin: Protein homeostasis > ubiquitin-proteasome system > ubiquitin-fold protein deconjugation > RUB deconjugation
Identifier: 19.2.3.3
Parent bin: Protein homeostasis > ubiquitin-proteasome system > ubiquitin-fold protein deconjugation
Child terms with annotated genes: Protein homeostasis > ubiquitin-proteasome system > ubiquitin-fold protein deconjugation > RUB deconjugation > COP9 signalosome complex (10); Protein homeostasis > ubiquitin-proteasome system > ubiquitin-fold protein deconjugation > RUB deconjugation > deneddylase activities (3)
